UMP biosynthesis via salvage pathway in Ixodes ricinus

Class: Pyrimidine metabolism. Proteins placed by automatic annotation (unreviewed entries).

Sub-pathway: UMP from uridine
Step 1 of 1: uridine/cytidine kinase (EC 2.7.1.48). Genes: V5HLU4, A0A090XC24
  uridine + ATP = UMP + ADP + H(+) [RHEA:16825]
  cytidine + ATP = CMP + ADP + H(+) [RHEA:24674]
Step 1 of 1: uridine/cytidine kinase (EC 2.7.1.48). Genes: V5HJE0, A0A131Y2S8
  cytidine + ATP = CMP + ADP + H(+) [RHEA:24674]
  uridine + ATP = UMP + ADP + H(+) [RHEA:16825]
